Organism: Lipingzhangella halophila. Proteins placed by automatic annotation (unreviewed entries).

Sub-pathway: L-histidine from 5-phospho-alpha-D-ribose 1-diphosphate
Step 1 of 9: ATP phosphoribosyltransferase (EC 2.4.2.17). Genes: hisG (F4561_005453, A0A7W7W5E2)
  1-(5-phospho-beta-D-ribosyl)-ATP + diphosphate = 5-phospho-alpha-D-ribose 1-diphosphate + ATP [RHEA:18473]
Step 2 of 9: phosphoribosyl-ATP diphosphatase (EC 3.6.1.31). Genes: hisE (F4561_005452, A0A7W7W4X4)
  1-(5-phospho-beta-D-ribosyl)-ATP + H2O = 1-(5-phospho-beta-D-ribosyl)-5'-AMP + diphosphate + H(+) [RHEA:22828]
Step 3 of 9: phosphoribosyl-AMP cyclohydrolase (EC 3.5.4.19); phosphoribosyl-ATP diphosphatase (EC 3.6.1.31). Genes: hisI (F4561_001837, A0A7W7W1I5)
  1-(5-phospho-beta-D-ribosyl)-5'-AMP + H2O = 1-(5-phospho-beta-D-ribosyl)-5-[(5-phospho-beta-D-ribosylamino)methylideneamino]imidazole-4-carboxamide [RHEA:20049]
  1-(5-phospho-beta-D-ribosyl)-ATP + H2O = 1-(5-phospho-beta-D-ribosyl)-5'-AMP + diphosphate + H(+) [RHEA:22828]
Step 4 of 9: 1-(5-phosphoribosyl)-5-[(5-phosphoribosylamino)methylideneamino]imidazole-4-carboxamide isomerase (EC 5.3.1.16). Genes: hisA (F4561_001827, A0A7W7RFF3)
  1-(5-phospho-beta-D-ribosyl)-5-[(5-phospho-beta-D-ribosylamino)methylideneamino]imidazole-4-carboxamide = 5-[(5-phospho-1-deoxy-D-ribulos-1-ylimino)methylamino]-1-(5-phospho-beta-D-ribosyl)imidazole-4-carboxamide [RHEA:15469]
Step 5 of 9: imidazole glycerol-phosphate synthase (EC 4.3.2.10). Genes: hisF (F4561_001828, A0A7W7RFD9)
  5-[(5-phospho-1-deoxy-D-ribulos-1-ylimino)methylamino]-1-(5-phospho-beta-D-ribosyl)imidazole-4-carboxamide + L-glutamine = D-erythro-1-(imidazol-4-yl)glycerol 3-phosphate + 5-amino-1-(5-phospho-beta-D-ribosyl)imidazole-4-carboxamide + L-glutamate + H(+) [RHEA:24793]
Step 5 of 9: imidazole glycerol-phosphate synthase (EC 4.3.2.10); glutaminase (EC 3.5.1.2). Genes: hisH (F4561_001826, A0A7W7W1T7)
  5-[(5-phospho-1-deoxy-D-ribulos-1-ylimino)methylamino]-1-(5-phospho-beta-D-ribosyl)imidazole-4-carboxamide + L-glutamine = D-erythro-1-(imidazol-4-yl)glycerol 3-phosphate + 5-amino-1-(5-phospho-beta-D-ribosyl)imidazole-4-carboxamide + L-glutamate + H(+) [RHEA:24793]
  L-glutamine + H2O = L-glutamate + NH4(+) [RHEA:15889]
Step 6 of 9: imidazoleglycerol-phosphate dehydratase (EC 4.2.1.19). Genes: hisB (F4561_001810, A0A7W7W2R8)
  D-erythro-1-(imidazol-4-yl)glycerol 3-phosphate = 3-(imidazol-4-yl)-2-oxopropyl phosphate + H2O [RHEA:11040]
Step 7 of 9: histidinol-phosphate transaminase (EC 2.6.1.9). Genes: hisC (F4561_001809, A0A7W7W2N8)
  L-histidinol phosphate + 2-oxoglutarate = 3-(imidazol-4-yl)-2-oxopropyl phosphate + L-glutamate [RHEA:23744]
Step 8 of 9: histidinol-phosphatase (EC 3.1.3.15). Genes: F4561_000748 (A0A7W7RDE4)
  L-histidinol phosphate + H2O = L-histidinol + phosphate [RHEA:14465]
Step 9 of 9: histidinol dehydrogenase (EC 1.1.1.23). Genes: hisD (F4561_001808, A0A7W7W236)
  L-histidinol + 2 NAD(+) + H2O = L-histidine + 2 NADH + 3 H(+) [RHEA:20641]

Pathway: L-histidine biosynthesis (amino-acid biosynthesis) in Lipingzhangella halophila.
